Glycosylphosphatidylinositol-anchor biosynthesis in Sphaerosporella brunnea

Class: Glycolipid biosynthesis. Proteins placed by automatic annotation (unreviewed entries).

Other members. Genes: FN846DRAFT_411439 (A0A5J5EGE4), FN846DRAFT_964740 (A0A5J5ELE0), FN846DRAFT_963809 (A0A5J5ELW6), FN846DRAFT_964760 (A0A5J5EN31), FN846DRAFT_899785 (A0A5J5ERG3), FN846DRAFT_26925 (A0A5J5EVH6), FN846DRAFT_777780 (A0A5J5EYH4), FN846DRAFT_701734 (A0A5J5EZ17), FN846DRAFT_1006110 (A0A5J5F261), FN846DRAFT_774540 (A0A5J5F4A0), FN846DRAFT_933140 (A0A5J5F6I8), FN846DRAFT_807519 (A0A5J5F803), FN846DRAFT_903167 (A0A5J5F8P3), FN846DRAFT_930568 (A0A5J5F8T7), FN846DRAFT_928378 (A0A5J5F8X1), FN846DRAFT_1026616 (A0A5J5F8Z4)
